# Photosynthesis > photophosphorylation > photosystem I > assembly and maintenance > assembly factor (PSA2)

Organism: Oryza sativa Kitaake
Source: MapMan bin assignment (PLAZA 5.0)

Genes assigned to this bin (1):
- OsKitaake08g180000

Identifier: 1.1.4.3.7
Parent bin: Photosynthesis > photophosphorylation > photosystem I > assembly and maintenance
